Lipids in Reichenbachiella agariperforans DSM 26134
Subsystem of EMBL GEMs Reichenbachiella agariperforans DSM 26134, a genome-scale metabolic model of Reichenbachiella agariperforans DSM 26134. It holds 6 reactions and 5 genes.
The model file names no subsystems; reactions are grouped by the subsystem or pathway that their identifiers have in BiGG, VMH, KEGG or MetaCyc, so a group may be only a fragment of its pathway.

1. Acetyl CoA C acyltransferase  decanoyl CoA, EC 2.3.1.16
   Acetyl-CoA + Decanoyl CoA <=> 3-Oxododecanoyl-CoA + Coenzyme A  (cytosol)
   Genes: WP_073121658.1

2. Acetyl CoA C acyltransferase  dodecanoyl CoA
   Acetyl-CoA + Dodecanoyl CoA n C120CoA <=> 3-Oxotetradecanoyl-CoA + Coenzyme A  (cytosol)
   Genes: WP_073121658.1

3. Acyl CoA dehydrogenase  2 methylbutnoyl CoA, EC 1.3.99.2
   O2 + 2 2-Methylbutanoyl-CoA => 2 H2O + 2 Trans-2-Methylbut-2-enoyl-CoA  (cytosol)
   Genes: WP_073119485.1 or WP_073122252.1

4. Acyl CoA dehydrogenase  decanoyl CoA, EC 1.1.1, 1.3.99.3
   Nicotinamide adenine dinucleotide + Decanoyl CoA <=> Trans-Dec-2-enoyl-CoA + H+ + Nicotinamide adenine dinucleotide - reduced  (cytosol)
   Genes: WP_073122252.1 or WP_073122933.1

5. Acyl CoA dehydrogenase  dodecanoyl CoA
   Nicotinamide adenine dinucleotide + Dodecanoyl CoA n C120CoA <=> H+ + Nicotinamide adenine dinucleotide - reduced + Trans Dodec 2 enoyl CoA  (cytosol)
   Genes: WP_073122252.1 or WP_073122933.1

6. 3 hydroxyacyl CoA dehydrogenase
   Nicotinamide adenine dinucleotide + 3-Hydroxy-2-methylpropanoate => H+ + Nicotinamide adenine dinucleotide - reduced + S Methylmalonate semialdehyde  (cytosol)
   Genes: WP_073121654.1